Organism: Sorghum bicolor
Source: MapMan bin assignment (PLAZA 5.0)

Genes assigned to this bin (1):
- LOC8085883 (endonuclease MutS2)

MapMan bin: Nucleotide metabolism > purines > catabolism > allantoinase
Identifier: 6.1.5.7
Parent bin: Nucleotide metabolism > purines > catabolism
